Peptidyl-diphthamide biosynthesis in Acipenser ruthenus

Class: Protein modification. Proteins placed by automatic annotation (unreviewed entries).

Member: diphthine methyl ester synthase (EC 2.1.1.314). Genes: EOD39_10035 (A0A444TYX5)
  2-[(3S)-amino-3-carboxypropyl]-L-histidyl-[translation elongation factor 2] + 4 S-adenosyl-L-methionine = diphthine methyl ester-[translation elongation factor 2] + 4 S-adenosyl-L-homocysteine + 3 H(+) [RHEA:42652]
Other members. Genes: EOD39_9907 (A0A444TZH2), EOD39_9870 (A0A444TZN0)
